Molybdopterin biosynthesis in Limnobaculum zhutongyuii

Class: Cofactor biosynthesis. Proteins placed by automatic annotation (unreviewed entries).

Member: molybdopterin synthase (EC 2.8.1.12). Genes: moaE (EKN56_10165, A0A411WR55)
  2 [molybdopterin-synthase sulfur-carrier protein]-C-terminal-Gly-aminoethanethioate + cyclic pyranopterin phosphate + H2O = molybdopterin + 2 [molybdopterin-synthase sulfur-carrier protein]-C-terminal Gly-Gly + 2 H(+) [RHEA:26333]
Member: molybdopterin adenylyltransferase (EC 2.7.7.75). Genes: EKN56_14245 (A0A411WMJ0)
  molybdopterin + ATP + H(+) = adenylyl-molybdopterin + diphosphate [RHEA:31331]
Member: molybdopterin molybdotransferase (EC 2.10.1.1). Genes: moeA (EKN56_09930, A0A411WKL9)
  adenylyl-molybdopterin + molybdate = Mo-molybdopterin + AMP + H(+) [RHEA:35047]
Member: GTP 3',8-cyclase (EC 4.1.99.22). Genes: moaA (EKN56_10185, A0A411WKJ1)
  GTP + AH2 + S-adenosyl-L-methionine = (8S)-3',8-cyclo-7,8-dihydroguanosine 5'-triphosphate + 5'-deoxyadenosine + L-methionine + A + H(+) [RHEA:49576]
Member: cyclic pyranopterin monophosphate synthase (EC 4.6.1.17). Genes: moaC (EKN56_10175, A0A411WKJ4)
  (8S)-3',8-cyclo-7,8-dihydroguanosine 5'-triphosphate = cyclic pyranopterin phosphate + diphosphate [RHEA:49580]
Other members. Genes: EKN56_10170 (A0A411WKQ8), moaB (EKN56_10180, A0A411WKR1)
